Bryobacterales bacterium F-183

Carbohydrate-active enzymes of this genome, by CAZy family (locus or protein name [GenBank protein]).
Taxonomy ID: 2802972
Lineage: cellular organisms; Bacteria; Pseudomonadati; Acidobacteriota; Terriglobia; Bryobacterales; unclassified Bryobacterales
Glycoside Hydrolases (GH) in 41 proteins; GlycosylTransferases (GT) in 89 proteins; Polysaccharide Lyases (PL) in 8 proteins; Carbohydrate Esterases (CE) in 7 proteins; Carbohydrate-Binding Modules (CBM) in 11 proteins

GH1 (1): F183_28680 [BCS38996.1]
GH2 (1): F183_28790 [BCS39007.1]
GH3 (1): F183_14880 [BCS37616.1]
GH5 (2): F183_06100 [BCS36738.1]; F183_24140 [BCS38542.1]
GH13 (1): F183_23920 [BCS38520.1]
GH13+CBM20 (1): F183_41270 [BCS40255.1]
GH23 (3): F183_05990 [BCS36727.1]; F183_52740 [BCS41402.1]; F183_26130 [BCS38741.1]
GH23+CBM50 (1): F183_19110 [BCS38039.1]
GH31 (1): F183_37000 (fragment) [BCS39828.1]
GH33 (2): F183_10170 [BCS37145.1]; F183_19180 [BCS38046.1]
GH50 (1): F183_03670 [BCS36495.1]
GH51 (1): F183_41050 (Abf2) [BCS40233.1]
GH57 (1): F183_05690 [BCS36697.1]
GH77 (1): F183_54020 (MalQ) [BCS41530.1]
GH88 (2): F183_23830 [BCS38511.1]; F183_35220 [BCS39650.1]
GH95 (1): F183_16540 [BCS37782.1]
GH133 (1): F183_18550 [BCS37983.1]
GH156 (1): F183_07080 [BCS36836.1]
GH165 (1): F183_51480 [BCS41276.1]
GH171 (1): F183_34070 [BCS39535.1]
GH177 (3): F183_52030 (fragment) [BCS41331.1]; F183_21820 (fragment) [BCS38310.1]; F183_53280 [BCS41456.1]
GHnc (8): F183_13830 [BCS37511.1]; F183_16480 [BCS37776.1]; F183_20000 [BCS38128.1]; F183_03150 [BCS36443.1]; F183_01990 [BCS36327.1]; F183_21700 [BCS38298.1]; F183_33310 [BCS39459.1]; F183_37290 [BCS39857.1]
GT1 (2): F183_44990 [BCS40627.1]; F183_45050 (fragment) [BCS40633.1]
GT2 (27): F183_46870 [BCS40815.1]; F183_24580 (fragment) [BCS38586.1]; F183_01850 [BCS36313.1]; F183_47800 [BCS40908.1]; F183_02380 [BCS36366.1]; F183_24760 [BCS38604.1]; F183_01930 [BCS36321.1]; F183_22570 (fragment) [BCS38385.1]; F183_25040 [BCS38632.1]; F183_37200 (fragment) [BCS39848.1]; F183_01870 [BCS36315.1]; F183_07120 (fragment) [BCS36840.1]; F183_33190 [BCS39447.1]; F183_40340 [BCS40162.1]; F183_52220 [BCS41350.1]; F183_25000 [BCS38628.1]; F183_49780 (DmT) [BCS41106.1]; F183_03130 [BCS36441.1]; F183_41920 [BCS40320.1]; F183_08880 [BCS37016.1]; F183_43130 [BCS40441.1]; F183_01860 [BCS36314.1]; F183_24550 [BCS38583.1]; F183_02650 [BCS36393.1]; F183_51370 [BCS41265.1]; F183_26030 [BCS38731.1]; F183_24770 [BCS38605.1]
GT2+GT2 (1): F183_02390 [BCS36367.1]
GT2+GT4 (3): F183_48430 [BCS40971.1]; F183_16680 [BCS37796.1]; F183_40310 [BCS40159.1]
GT4 (31): F183_43340 [BCS40462.1]; F183_29690 [BCS39097.1]; F183_24500 [BCS38578.1]; F183_12860 [BCS37414.1]; F183_24790 [BCS38607.1]; F183_16420 [BCS37770.1]; F183_29630 [BCS39091.1]; F183_26020 [BCS38730.1]; F183_10150 [BCS37143.1]; F183_29710 [BCS39099.1]; F183_16510 [BCS37779.1]; F183_42030 [BCS40331.1]; F183_29670 [BCS39095.1]; F183_01840 [BCS36312.1]; F183_29770 (fragment) [BCS39105.1]; F183_29680 (PslH) [BCS39096.1]; F183_37920 [BCS39920.1]; F183_34760 [BCS39604.1]; F183_28460 [BCS38974.1]; F183_55170 [BCS41645.1]; F183_13860 [BCS37514.1]; F183_18790 [BCS38007.1]; F183_16460 [BCS37774.1]; F183_45000 (RedB) [BCS40628.1]; F183_25660 [BCS38694.1]; F183_16430 [BCS37771.1]; F183_24800 [BCS38608.1]; F183_29640 (fragment) [BCS39092.1]; F183_16340 [BCS37762.1]; F183_28670 (fragment) [BCS38995.1]; F183_25050 [BCS38633.1]
GT4+GT4 (1): F183_29720 [BCS39100.1]
GT5 (1): F183_24150 (Glga1) [BCS38543.1]
GT9 (4): F183_41660 (fragment) [BCS40294.1]; F183_09790 (fragment) [BCS37107.1]; F183_46340 [BCS40762.1]; F183_36340 (fragment) [BCS39762.1]
GT19 (1): F183_12950 (LpxB) (fragment) [BCS37423.1]
GT21 (2): F183_25820 (HpnI) [BCS38710.1]; F183_44520 [BCS40580.1]
GT28 (2): F183_19400 (MurG) [BCS38068.1]; F183_40450 [BCS40173.1]
GT30 (1): F183_33090 [BCS39437.1]
GT32 (1): F183_11640 [BCS37292.1]
GT35 (1): F183_07210 [BCS36849.1]
GT41 (1): F183_11620 [BCS37290.1]
GT51 (2): F183_38830 [BCS40011.1]; F183_42450 (MtgA) [BCS40373.1]
GT81 (1): F183_09740 [BCS37102.1]
GT83 (1): F183_13100 (fragment) [BCS37438.1]
GT84+GH189+GH94 (1): F183_02120 [BCS36340.1]
GT94 (1): F183_24390 (GumI) [BCS38567.1]
GTnc (1): F183_31530 (NfrB) [BCS39281.1]
PL12 (1): F183_04750 (fragment) [BCS36603.1]
PL22 (3): F183_30960 (fragment) [BCS39224.1]; F183_37520 [BCS39880.1]; F183_09880 [BCS37116.1]
PLnc (4): F183_45010 (fragment) [BCS40629.1]; F183_03800 [BCS36508.1]; F183_24750 [BCS38603.1]; F183_28470 [BCS38975.1]
CE4 (1): F183_16930 [BCS37821.1]
CE7 (1): F183_10570 [BCS37185.1]
CE9 (1): F183_02230 (Nagα-2) [BCS36351.1]
CE11 (1): F183_40220 (LpxC) [BCS40150.1]
CE15 (1): F183_34580 [BCS39586.1]
CE19 (2): F183_54950 [BCS41623.1]; F183_49360 (fragment) [BCS41064.1]
CBM6+GH29 (1): F183_01110 [BCS36238.1]
CBM13 (1): F183_04270 [BCS36555.1]
CBM48+GH13 (1): F183_39740 (GlgB) [BCS40102.1]
CBM50 (3): F183_52570 [BCS41385.1]; F183_14930 [BCS37621.1]; F183_14750 [BCS37603.1]
CBM85+GH10 (1): F183_45580 [BCS40686.1]
CBMnc (1): F183_22130 [BCS38341.1]
CBMnc+CBMnc (1): F183_21620 [BCS38290.1]